Lipopolysaccharide biosynthesis in Chryseobacterium hagamense

Class: Bacterial outer membrane biogenesis. Proteins placed by automatic annotation (unreviewed entries).

Member: 3-deoxy-8-phosphooctulonate synthase (EC 2.5.1.55). Genes: kdsA (CHA01nite_03890, A0A511YHI0)
  D-arabinose 5-phosphate + phosphoenolpyruvate + H2O = 3-deoxy-alpha-D-manno-2-octulosonate-8-phosphate + phosphate [RHEA:14053]
